(S)-allantoin degradation in Pseudonocardia ammonioxydans

Class: Nitrogen metabolism. Proteins placed by automatic annotation (unreviewed entries).

Sub-pathway: (S)-ureidoglycolate from allantoate (aminidohydrolase route)
Step 1 of 1: allantoicase (EC 3.5.3.4). Genes: alc (SAMN05216207_103617, A0A1I5F8Z5)
  allantoate + H2O = (S)-ureidoglycolate + urea [RHEA:11016]
